Protein translocation > mitochondrion > inner mitochondrion membrane TIM translocation system > component Tim23
Solanum lycopersicum, MapMan bin assignment (PLAZA 5.0)

Identifier: 23.2.3.5
Parent bin: Protein translocation > mitochondrion > inner mitochondrion membrane TIM translocation system

Genes assigned to this bin (3):
- Solyc10g024350.3
- LOC101261307 (mitochondrial import inner membrane translocase subunit TIM23-1)
- LOC101258443 (mitochondrial import inner membrane translocase subunit TIM23-2)
